MapMan bin: Cell wall organisation > cutin and suberin > biosynthesis regulation
Species: Vanilla planifolia
Database: MapMan bin assignment (PLAZA 5.0)
Identifier: 21.9.3
Parent bin: Cell wall organisation > cutin and suberin
Child terms with annotated genes: Cell wall organisation > cutin and suberin > biosynthesis regulation > transcription factor (SHN) (2); Cell wall organisation > cutin and suberin > biosynthesis regulation > regulatory protein (CFL) (2)

Cell wall organisation > cutin and suberin > biosynthesis regulation > transcription factor (SHN) (2):
- HPP92_002754
- HPP92_027754

Cell wall organisation > cutin and suberin > biosynthesis regulation > regulatory protein (CFL) (2):
HPP92_023087 HPP92_011550
